# Peroxisome - Scheffersomyces stipitis
KEGG pathway pic04146
Organism: Scheffersomyces stipitis (Eukaryotes > Fungi > Ascomycetes > Pichiomycetes)
Genes are placed on KEGG's reference pathway by orthology. The organism may not use every step.
Class: Cellular Processes > Transport and catabolism

Interactions and regulation (reference wiring, genes placed by orthology):
PEX1 is linked to PEX6 (relation type not given).
PICST_39580 [PEX7] is linked to PICST_77798 [PEX5] (relation type not given).
PICST_77798 [PEX5] is linked to PEX14 (relation type not given).
PICST_62497 [PEX13] is linked to PEX14 (relation type not given).

Genes:
PEX3 (PICST_84357): Peroxisomal biogenesis factor 3 (Peroxin-3) [K13336]
PEX19 (PICST_85253): 40 kDa farnesylated protein associated with peroxisomes [K13337]
PEX1 (PICST_83848): AAA ATPase, peroxisomal biogenesis [K13338; EC 3.6.4.-]
PEX6 (PICST_31786): peroxisomal assembly protein [K13339; EC 3.6.4.-]
PICST_39580: predicted protein [K13341]
PICST_77798: predicted protein [K13342]
PEX14 (PICST_85722): Peroxisomal membrane protein PER10 (Peroxin-14) [K13343]
PICST_62497: predicted protein [K13344]
PICST_42357: peroxisome assembly protein 12 [K13345]
PICST_58365: predicted protein [K13346; EC 2.3.2.27]
PEX2 (PICST_34278): peroxisome assembly protein (Peroxin-2) [K06664; EC 2.3.2.27, 2.3.2.36]
PICST_47064: predicted protein [K13348]
PICST_72814: predicted protein [K13348]
PICST_43962: predicted protein [K13350]
PICST_59339: predicted protein [K13352]
PMP47 (PICST_28993): Peroxisomal membrane protein PMP47 [K13354]
ANT1 (PICST_54260): ADP/ATP carrier protein [K13354]
ACOX2 (PICST_39759): Acyl-coenzyme [K00232; EC 1.3.3.6]
POX1 (PICST_75424): Acyl-coenzyme [K00232; EC 1.3.3.6]
POT13 (PICST_55180): acetyl-CoA C-acyltransferase, peroxisomal [K07513; EC 2.3.1.16]
POT11 (PICST_79854): peroxysomal 3-ketoacyl-CoA thiolase [K07513; EC 2.3.1.16]
PICST_45705: Glucose/ribitol dehydrogenase [K13237; EC 1.3.1.124]
PICST_57591: predicted protein [K13237; EC 1.3.1.124]
PICST_30885: predicted protein [K15628; EC 7.6.2.4]
(ALD),: peroxisomal long-chain fatty acid import protein [EC:7.6.2.4]
PXA2 (PICST_82035): Peroxisomal long-chain fatty acid import protein 1 (Peroxisomal ABC transporter 2) [K15628; EC 7.6.2.4]
FAA23 (PICST_35069): long-chain fatty acid CoA ligase [K01897; EC 6.2.1.3]
LACS1 (PICST_49655): Long-chain-fatty-acid--CoA ligase 2 (Long-chain acyl-CoA synthetase 2) (Fatty acid activator 2) [K01897; EC 6.2.1.3]
FAA24 (PICST_55002): long-chain-fatty-acid--CoA ligase [K01897; EC 6.2.1.3]
FAA25 (PICST_58181): long-chain fatty acid CoA ligase [K01897; EC 6.2.1.3]
FAA4 (PICST_65071): long-chain fatty acid--CoA ligase and synthetase 4 [K01897; EC 6.2.1.3]
FAA22 (PICST_89450): long-chain-fatty-acid CoA ligase [K01897; EC 6.2.1.3]
PICST_63463: predicted protein [K13239; EC 5.3.3.8]
NPY1 (PICST_83628): hydrolase [K03426; EC 3.6.1.22]
CAT2 (PICST_34304): ceramide glucosyltransferase [K00624; EC 2.3.1.7]
PICST_42139: carnitine acetyltransferase [K00624; EC 2.3.1.7]
YAT1 (PICST_68034): mitochondrial carnitine acetyltransferase [K00624; EC 2.3.1.7]
ERG12 (PICST_40742): mevalonate kinase [K00869; EC 2.7.1.36]
PICST_44075: predicted protein [K00830; EC 2.6.1.44, 2.6.1.45, 2.6.1.51]
IFG3 (PICST_33517): D-aspartate oxidase [K00273; EC 1.4.3.3]
DAO1 (PICST_57912): D-amino acid oxidase [K00273; EC 1.4.3.3]
DAO2 (PICST_83340): d-amino acid oxidase [K00273; EC 1.4.3.3]
IDP2 (PICST_43870): Isocitrate dehydrogenase [NADP] peroxisomal (Oxalosuccinate decarboxylase) (IDH) (PS-NADP-IDH) (CtIDP2) [K00031; EC 1.1.1.42]
IDP1 (PICST_72104): Isocitrate dehydrogenase [NADP], mitochondrial precursor (Oxalosuccinate decarboxylase) (IDH) (NADP(+)-specific ICDH) (IDP) (CtIDP1) [K00031; EC 1.1.1.42]
PICST_53135: predicted protein [K00306; EC 1.5.3.1, 1.5.3.7]
CAT1 (PICST_40324): Peroxisomal catalase (PXP-9) [K03781; EC 1.11.1.6]
PRX1 (PICST_52530): putative thioredoxin peroxidase [K11187; EC 1.11.1.24]
SOD1 (PICST_89018): superoxide dismutase (Cu-Zn) [K04565; EC 1.15.1.1]
SOD3.2 (PICST_34151): manganese-superoxide dismutase [K04564; EC 1.15.1.1]
SOD4.1 (PICST_60889): mitochondrial 37S ribosomal protein RSM26 [K04564; EC 1.15.1.1]
SOD3.1 (PICST_63831): manganese-superoxide dismutase [K04564; EC 1.15.1.1]
SOD4.2 (PICST_87011): Mn-superoxide dismutase [K04564; EC 1.15.1.1]
